Ribosome - Flavobacterium agricola
KEGG pathway fag03010
Organism: Flavobacterium agricola (Prokaryotes > Bacteria > Bacteroidota > Flavobacterium)
Derived from the reference map by orthology, which does not show that the pathway is active here.
Only part of this genome's gene assignments is listed here.
Class: Genetic Information Processing > Translation

Genes:
  rplA (K5I29_08255): large subunit ribosomal protein L1 [K02863]
  rplJ (K5I29_08250): large subunit ribosomal protein L10 [K02864]
  rplK (K5I29_08260): large subunit ribosomal protein L11 [K02867]
  rplN (K5I29_00115): large subunit ribosomal protein L14 [K02874]
  rplO (K5I29_00160): large subunit ribosomal protein L15 [K02876]
  rplP (K5I29_00100): large subunit ribosomal protein L16 [K02878]
  rplQ (K5I29_00200): large subunit ribosomal protein L17 [K02879]
  rplR (K5I29_00145): large subunit ribosomal protein L18 [K02881]
  rplT (K5I29_07315): large subunit ribosomal protein L20 [K02887]
  rplU (K5I29_09895): large subunit ribosomal protein L21 [K02888]
  rplV (K5I29_00090): large subunit ribosomal protein L22 [K02890]
  rplW (K5I29_00075): large subunit ribosomal protein L23 [K02892]
  rplX (K5I29_00120): large subunit ribosomal protein L24 [K02895]
  rpmA (K5I29_09900): large subunit ribosomal protein L27 [K02899]
  rpmB (K5I29_00790): large subunit ribosomal protein L28 [K02902]
  rpmC (K5I29_00105): large subunit ribosomal protein L29 [K02904]
  rplC (K5I29_00065): large subunit ribosomal protein L3 [K02906]
  rpmD (K5I29_00155): large subunit ribosomal protein L30 [K02907]
  rpmF (K5I29_12155): large subunit ribosomal protein L32 [K02911]
  rpmG (K5I29_00795): large subunit ribosomal protein L33 [K02913]
  rpmH (K5I29_01240): large subunit ribosomal protein L34 [K02914]
  rpmI (K5I29_07320): large subunit ribosomal protein L35 [K02916]
  ykgO (K5I29_00175): large subunit ribosomal protein L36 [K02919]
  rplD (K5I29_00070): large subunit ribosomal protein L4 [K02926]
  rplE (K5I29_00125): large subunit ribosomal protein L5 [K02931]
  rplL (K5I29_08245): large subunit ribosomal protein L7/L12 [K02935]
  rplI (K5I29_04500): large subunit ribosomal protein L9 [K02939]
  rpsA (K5I29_06590): small subunit ribosomal protein S1 [K02945]
  rpsK (K5I29_00185): small subunit ribosomal protein S11 [K02948]
  rpsL (K5I29_00045): small subunit ribosomal protein S12 [K02950]
  rpsM (K5I29_00180): small subunit ribosomal protein S13 [K02952]
  rpsN (K5I29_00130): small subunit ribosomal protein S14 [K02954]
  rpsO (K5I29_08835): small subunit ribosomal protein S15 [K02956]
  rpsQ (K5I29_00110): small subunit ribosomal protein S17 [K02961]
  rpsR (K5I29_04505): small subunit ribosomal protein S18 [K02963]
  rpsS (K5I29_00085): small subunit ribosomal protein S19 [K02965]
  rpsB (K5I29_09735): small subunit ribosomal protein S2 [K02967]
  rpsU (K5I29_08310): small subunit ribosomal protein S21 [K02970]
  rpsC (K5I29_00095): small subunit ribosomal protein S3 [K02982]
  rpsD (K5I29_00190): small subunit ribosomal protein S4 [K02986]
  rpsE (K5I29_00150): small subunit ribosomal protein S5 [K02988]
  rpsF (K5I29_04510): small subunit ribosomal protein S6 [K02990]
  rpsG (K5I29_00050): small subunit ribosomal protein S7 [K02992]
  rpsH (K5I29_00135): small subunit ribosomal protein S8 [K02994]
  rpsI (K5I29_09730): small subunit ribosomal protein S9 [K02996]
